Organism: Butyrivibrio hungatei. Proteins placed by automatic annotation (unreviewed entries).

Member: phenylacetate--CoA ligase (EC 6.2.1.30). Genes: bhn_I1305 (A0A1D9P1H7), SAMN02910451_00364 (A0A1G5AU12)
  2-phenylacetate + ATP + CoA = phenylacetyl-CoA + AMP + diphosphate [RHEA:20956]

Pathway: phenylacetate degradation (aromatic compound metabolism) in Butyrivibrio hungatei.
